L-methionine biosynthesis via salvage pathway in Jaapia argillacea MUCL 33604

Class: Amino-acid biosynthesis. Proteins placed by automatic annotation (unreviewed entries).

Sub-pathway: S-methyl-5-thio-alpha-D-ribose 1-phosphate from S-methyl-5'-thioadenosine (phosphorylase route)
Step 1 of 1: S-methyl-5'-thioadenosine phosphorylase (EC 2.4.2.28). Genes: JAAARDRAFT_163208 (A0A067PDY7)
  S-methyl-5'-thioadenosine + phosphate = 5-(methylsulfanyl)-alpha-D-ribose 1-phosphate + adenine [RHEA:11852]

Sub-pathway: L-methionine from S-methyl-5-thio-alpha-D-ribose 1-phosphate
Step 1 of 6: S-methyl-5-thioribose-1-phosphate isomerase (EC 5.3.1.23). Genes: MRI1 (JAAARDRAFT_69908, A0A067PVE8)
  5-(methylsulfanyl)-alpha-D-ribose 1-phosphate = 5-(methylsulfanyl)-D-ribulose 1-phosphate [RHEA:19989]
Step 2 of 6: methylthioribulose 1-phosphate dehydratase (EC 4.2.1.109). Genes: MDE1 (JAAARDRAFT_203797, A0A067Q6P9)
  5-(methylsulfanyl)-D-ribulose 1-phosphate = 5-methylsulfanyl-2,3-dioxopentyl phosphate + H2O [RHEA:15549]
Step 5 of 6: acireductone dioxygenase (Ni(2+)-requiring) (EC 1.13.11.53); acireductone dioxygenase (Fe(2+)-requiring) (EC 1.13.11.54). Genes: ADI1 (JAAARDRAFT_33819, A0A067PWK1)
  1,2-dihydroxy-5-(methylsulfanyl)pent-1-en-3-one + O2 = 3-(methylsulfanyl)propanoate + CO + formate + 2 H(+) [RHEA:14161]
  1,2-dihydroxy-5-(methylsulfanyl)pent-1-en-3-one + O2 = 4-methylsulfanyl-2-oxobutanoate + formate + 2 H(+) [RHEA:24504]
